Target: Cyp2c11
Organism: Rattus norvegicus (translated from human by orthology)
Identifier: P08683
Protein name: Cytochrome P450 2C11

Regulation collected from pathway and interaction resources:
1. A6KC47 activates Cyp2c11 [SPIKE; PMID 11991950]
2. Hnf4a acts on Cyp2c11 [SPIKE; PMID 16540586]
3. Signalling regulators without a cited paper, each inhibits Cyp2c11: A6J9A0, Cyp2b1, Cyp2b2, Cyp2d4 [Wang]
4. Signalling regulators without a cited paper, each activates Cyp2c11: Foxa1 [Wang]
5. Nr1i2 (Nuclear receptor subfamily 1 group I member 2) induces transcription of Cyp2c11 [ARACNe-GTEx, ExTRI, GEREDB, NTNU.Curated, TRRUST, DoRothEA confidence D; PMID 14600250, 15919766, 16749864, 18096673, 19702536, 20167002, 20371638, 21292004, 24960263]
6. Nr1i3 (Nuclear receptor subfamily 1 group I member 3) induces transcription of Cyp2c11 [ExTRI, GEREDB, NTNU.Curated, TRRUST, DoRothEA confidence D; PMID 11679585, 12181452, 15919766, 16749864, 18552123, 19702536, 20167002, 20371638, 24960263]
7. Hnf4a induces transcription of Cyp2c11 [ARACNe-GTEx, DoRothEA-A, ExTRI, HTRI, HTRIdb, JASPAR, NTNU.Curated, PAZAR, TRRUST, DoRothEA confidence A; PMID 15919766, 16540586, 16882880, 18552123, 20086032, 21292004, 24960263, 7794915]
8. Nr3c1 induces transcription of Cyp2c11 [ExTRI, NTNU.Curated; PMID 11679585, 17572486, 19702536, 24960263]
9. Esr1 induces transcription of Cyp2c11 [ExTRI, NTNU.Curated; PMID 21493749, 24960263]
10. Ppara (Peroxisome proliferator-activated receptor alpha) represses transcription of Cyp2c11 [ExTRI, GEREDB, NTNU.Curated, TRRUST, DoRothEA confidence D; PMID 17405874, 20178979]
11. A6KI36 induces transcription of Cyp2c11 [TRRUST; PMID 21292004]
12. Gata2 (Endothelial transcription factor GATA-2) induces transcription of Cyp2c11 [Pavlidis2021; PMID 19995889]
13. Gata4 (Transcription factor GATA-4) induces transcription of Cyp2c11 [ExTRI, Pavlidis2021; PMID 19995889]
14. Ppargc1a induces transcription of Cyp2c11 [TRRUST; PMID 16882880]
15. Rorc induces transcription of Cyp2c11 [ExTRI, NTNU.Curated; PMID 19164466]
16. Transcription factors without a cited paper, each regulates transcription of Cyp2c11: A6J8I9 [TFe, DoRothEA confidence A]
17. Binding partners, no direction known: Por [BioGRID, HINT, HPRD; PMID 19448135, 9398194]